Organism: Pseudooceanicola albus. Proteins placed by automatic annotation (unreviewed entries).

Member: glycine hydroxymethyltransferase (EC 2.1.2.1); D-alanine 2-hydroxymethyltransferase (EC 2.1.2.7). Genes: glyA (GR170_04860, A0A6L7FYJ3)
  (6R)-5,10-methylene-5,6,7,8-tetrahydrofolate + glycine + H2O = (6S)-5,6,7,8-tetrahydrofolate + L-serine [RHEA:15481]
  (6R)-5,10-methylene-5,6,7,8-tetrahydrofolate + D-alanine + H2O = 2-methylserine + (6S)-5,6,7,8-tetrahydrofolate [RHEA:10064]
Member: methylenetetrahydrofolate reductase (NADH) (EC 1.5.1.54); methylenetetrahydrofolate reductase [NAD(P)H] (EC 1.5.1.20). Genes: metF (GR170_01630, A0A6L7FYY2)
  (6S)-5-methyl-5,6,7,8-tetrahydrofolate + NAD(+) = (6R)-5,10-methylene-5,6,7,8-tetrahydrofolate + NADH + H(+) [RHEA:19821]
Member: methylenetetrahydrofolate dehydrogenase (NADP(+)) (EC 1.5.1.5); methenyltetrahydrofolate cyclohydrolase (EC 3.5.4.9). Genes: folD (GR170_19540, A0A6L7G6Z3)
  (6R)-5,10-methylene-5,6,7,8-tetrahydrofolate + NADP(+) = (6R)-5,10-methenyltetrahydrofolate + NADPH [RHEA:22812]
  (6R)-5,10-methenyltetrahydrofolate + H2O = (6R)-10-formyltetrahydrofolate + H(+) [RHEA:23700]

Pathway: tetrahydrofolate interconversion (one-carbon metabolism) in Pseudooceanicola albus.
